Lysine metabolism in Collinsella aerofaciens ERR2230102
Subsystem of AGORA2 Collinsella aerofaciens ERR2230102, a genome-scale metabolic model of Collinsella aerofaciens ERR2230102, version 2.01. It holds 6 reactions and 3 genes.

1. N-acetyl-L,L-diaminopimelate deacetylase (DAPDA), EC 3.5.1.47
   H2O + N6-Acetyl-LL-2,6-diaminoheptanedioate <=> LL-2,6-Diaminoheptanedioate + Acetate  (cytosol)
   Genes: ERR2230102.contigs.RAST.CDS.1585 or ERR2230102.contigs.RAST.CDS.237

2. diaminopimelate decarboxylase (DAPDC), EC 4.1.1.20
   meso-2,6-Diaminoheptanedioate + H+ => CO2 + L-lysine  (cytosol)
   Genes: ERR2230102.contigs.RAST.CDS.238

3. dihydrodipicolinate synthase (DHDPS), EC 4.3.3.7
   L-Aspartate 4-semialdehyde + Pyruvate => 2,3-Dihydrodipicolinate + 2 H2O + H+  (cytosol)

4. dihydrodipicolinate reductase (NADPH) (DHDPRy), EC 1.3.1.26
   2,3-Dihydrodipicolinate + H+ + NADPH => NADP+ + 2,3,4,5-Tetrahydrodipicolinate  (cytosol)

5. 2,3,4,5-Tetrahydrodipicolinate conversion to L-2-Amino-6-oxopimelate (spontaneous) (L2A6OD2s)
   H2O + H+ + 2,3,4,5-Tetrahydrodipicolinate => L-2-Amino-6-oxopimelate  (cytosol)

6. L-2-Amino-6-oxopimelate conversion to 2,3,4,5-Tetrahydrodipicolinate (spontaneous) (L2A6ODs)
   L-2-Amino-6-oxopimelate => H2O + H+ + 2,3,4,5-Tetrahydrodipicolinate  (cytosol)